Organism: Magnolia biondii
Source: MapMan bin assignment (PLAZA 5.0)

Arginase (1):
MBI04_g35670_MAGBIO

Urease accessory protein activities (4):
MBI07_g15285_MAGBIO, MBI13_g10954_MAGBIO, MBI02_g26996_MAGBIO, MBI07_g26370_MAGBIO

MapMan bin: Amino acid metabolism > degradation > arginine
Identifier: 4.2.1
Parent bin: Amino acid metabolism > degradation
Child terms with annotated genes: Amino acid metabolism > degradation > arginine > arginase (1); Amino acid metabolism > degradation > arginine > urease accessory protein activities (4)
